Subunit: EMC6
Organism: Homo sapiens

Predicted complexes listed under this subunit:
NADSYN1, LBHD1, EMC6, CHIC2 [hu.MAP3]